Organism: Lactococcus cremoris subsp. cremoris MG1363. Proteins placed by automatic annotation (unreviewed entries).

Sub-pathway: (S)-dihydroorotate from bicarbonate
Step 3 of 3: dihydroorotase (EC 3.5.2.3). Genes: pyrC (llmg_1508, A2RLB9)
  (S)-dihydroorotate + H2O = N-carbamoyl-L-aspartate + H(+) [RHEA:24296]

Pathway: UMP biosynthesis via de novo pathway (pyrimidine metabolism) in Lactococcus cremoris subsp. cremoris MG1363.
